Organism: Gallus gallus

Inferred computationally, by protein orthology, from the curated human pathway; names of forms and residue numbers follow that pathway's proteins.

Steps (the source gives no order):

Step 1. C3b binds to cell surface
Reaction: C3b [extracellular region] + Cell surface [plasma membrane] → Cell surface:C3b [plasma membrane]
Where:
  C3b = complex of C3 beta chain, C3b alpha'
  Cell surface:C3b = complex of C3b, Cell surface
References, PMID: 268620, 9914899
Leads on, in another pathway, to: Factor H binds to membrane-associated C3b

Step 2. Spontaneous hydrolysis of C3 thioester
Reaction: H2O + Complement factor 3 → C3(H2O)
Takes place in: extracellular region
Where:
  Complement factor 3 = complex of C3 beta chain, C3 alpha chain
  C3 alpha chain: with S-(L-isoglutamyl)-L-cysteine at 1010
  C3(H2O) = complex of C3 beta chain, dNQ-C3(672-1663)
  dNQ-C3(672-1663): with deamidated L-glutamine at 1013
References, PMID: 6912277, 6934510, 6903192, 6586103

Genes (1): C3

These steps make up the pathway: Alternative complement activation
Reactome R-GGA-173736; GO: complement activation, alternative pathway (GO:0006957)

Parent pathway: Initial triggering of complement

References, PMID: 162484